MapMan bin: Protein modification > lipidation > glycophosphatidylinositol (GPI) anchor addition > GPI transamidase complex > component PIG-K
Species: Brassica oleracea
Database: MapMan bin assignment (PLAZA 5.0)
Identifier: 18.3.4.2.1
Parent bin: Protein modification > lipidation > glycophosphatidylinositol (GPI) anchor addition > GPI transamidase complex

Genes assigned to this bin (2):
- BolC5t29441H
- BolC8t52512H
